Amino acid metabolism > biosynthesis > shikimate family > tryptophan > anthranilate synthase heterodimer
Aquilegia oxysepala, MapMan bin assignment (PLAZA 5.0)

Identifier: 4.1.5.3.1
Parent bin: Amino acid metabolism > biosynthesis > shikimate family > tryptophan
Child terms with annotated genes: Amino acid metabolism > biosynthesis > shikimate family > tryptophan > anthranilate synthase heterodimer > subunit alpha (2); Amino acid metabolism > biosynthesis > shikimate family > tryptophan > anthranilate synthase heterodimer > subunit beta (1)

Amino acid metabolism > biosynthesis > shikimate family > tryptophan > anthranilate synthase heterodimer > subunit alpha (2):
Aqoxy3G02447, Aqoxy4G02621

Amino acid metabolism > biosynthesis > shikimate family > tryptophan > anthranilate synthase heterodimer > subunit beta (1):
Aqoxy3G04109
